One subsystem of EMBL GEMs Fabibacter pacificus CGMCC 1 12402, a genome-scale metabolic model of Fabibacter pacificus CGMCC 1 12402: 20 reactions and 15 genes.
The model file names no subsystems; reactions are grouped by the subsystem or pathway that their identifiers have in BiGG, VMH, KEGG or MetaCyc, so a group may be only a fragment of its pathway.

1. 3-hydroxyisobutyryl-CoA hydrolase, EC 3.1.2.4
   H2O + (S)-3-Hydroxyisobutyryl-CoA -> CoA + H+ + 3-Hydroxy-2-methylpropanoate  (cytosol)

2. Acetolactate synthase, EC 2.2.1.6
   H+ + 2 Pyruvate -> (S)-2-Acetolactate + CO2  (cytosol)
   Genes: ilvN and ilvB

3. Ketol-acid reductoisomerase (2,3-dihydroxy-3-methylbutanoate), EC 1.1.1.86
   (R)-2,3-Dihydroxy-3-methylbutanoate + NADP+ <-> (S)-2-Acetolactate + H+ + NADPH  (cytosol)

4. Acyl CoA dehydrogenase  isobutyryl CoA, EC 1.3.99.2
   O2 + 2 Isobutyryl-CoA -> 2 H2O + 2 2-Methylprop-2-enoyl-CoA  (cytosol)
   Genes: BMW98_RS03720 or BMW98_RS04455

5. Dihydroxy-acid dehydratase (2,3-dihydroxy-3-methylbutanoate), EC 4.2.1.9
   (R)-2,3-Dihydroxy-3-methylbutanoate -> 3-Methyl-2-oxobutanoate + H2O  (cytosol)
   Genes: ilvD

6. 2-isopropylmalate synthase, EC 2.3.3.13
   3-Methyl-2-oxobutanoate + Acetyl-CoA + H2O -> 3-Carboxy-3-hydroxy-4-methylpentanoate + CoA + H+  (cytosol)
   Genes: BMW98_RS12610

7. 2-isopropylmalate hydratase, EC 4.2.1.33
   2-Isopropylmaleate + H2O <-> 3-Carboxy-3-hydroxy-4-methylpentanoate  (cytosol)
   Genes: leuC or (leuD and leuC)

8. Valine dehydrogenase, EC 1.4.1.23, 1.4.1.9
   H2O + NAD+ + L-Valine <-> 3-Methyl-2-oxobutanoate + H+ + NADH + Ammonium  (cytosol)
   Genes: BMW98_RS07270

9. Valine transaminase, EC 2.6.1.6
   2-Oxoglutarate + L-Valine <-> 3-Methyl-2-oxobutanoate + L-Glutamate  (cytosol)
   Genes: BMW98_RS00155 or BMW98_RS08320 or BMW98_RS12665

10. Isoleucine transaminase, EC 2.6.1.42
   2-Oxoglutarate + L-Isoleucine <-> (S)-3-Methyl-2-oxopentanoate + L-Glutamate  (cytosol)
   Genes: BMW98_RS00155 or BMW98_RS08320 or BMW98_RS12665

11. Leucine transaminase, EC 2.6.1.67
   2-Oxoglutarate + L-Leucine <-> 4-Methyl-2-oxopentanoate + L-Glutamate  (cytosol)
   Genes: BMW98_RS00155 or BMW98_RS08320

12. Leucine transaminase (irreversible), EC 2.6.1.67
   4-Methyl-2-oxopentanoate + L-Glutamate -> 2-Oxoglutarate + L-Leucine  (cytosol)
   Genes: BMW98_RS12665

13. L leucine dehydrogenase, EC 1.4.1.9
   H2O + L-Leucine + NAD+ <-> 4-Methyl-2-oxopentanoate + H+ + NADH + Ammonium  (cytosol)
   Genes: BMW98_RS07270

14. 3-isopropylmalate dehydrogenase, EC 1.1.1.85
   3-Carboxy-2-hydroxy-4-methylpentanoate + NAD+ -> 3-Carboxy-4-methyl-2-oxopentanoate + H+ + NADH  (cytosol)
   Genes: leuB

15. 2-Oxo-4-methyl-3-carboxypentanoate decarboxylation, EC 1.1.1.85
   3-Carboxy-4-methyl-2-oxopentanoate + H+ -> 4-Methyl-2-oxopentanoate + CO2  (cytosol)
   Genes: leuB (can also be spontaneous)

16. 3-isopropylmalate dehydratase, EC 4.2.1.33
   3-Carboxy-2-hydroxy-4-methylpentanoate <-> 2-Isopropylmaleate + H2O  (cytosol)
   Genes: leuC or (leuD and leuC)

17. L-threonine deaminase, EC 4.3.1.19
   L-Threonine -> 2-Oxobutanoate + Ammonium  (cytosol)
   Genes: BMW98_RS01620 or ilvA

18. 2-aceto-2-hydroxybutanoate synthase, EC 2.2.1.6
   2-Oxobutanoate + H+ + Pyruvate -> (S)-2-Aceto-2-hydroxybutanoate + CO2  (cytosol)
   Genes: ilvN and ilvB

19. Ketol-acid reductoisomerase (2-Acetolactate), EC 1.1.1.86
   (S)-2-Aceto-2-hydroxybutanoate + H+ + NADPH <-> (R)-2,3-Dihydroxy-3-methylpentanoate + NADP+  (cytosol)

20. Dihydroxy-acid dehydratase (2,3-dihydroxy-3-methylpentanoate), EC 4.2.1.9
   (R)-2,3-Dihydroxy-3-methylpentanoate -> (S)-3-Methyl-2-oxopentanoate + H2O  (cytosol)
   Genes: ilvD

Subsystem: Valine, leucine, and isoleucine metabolism